Pathway: Valine, leucine and isoleucine biosynthesis - Streptomyces californicus
KEGG pathway scal00290
Organism: Streptomyces californicus (Prokaryotes > Bacteria > Actinomycetota > Streptomyces)
Genes are placed on KEGG's reference pathway by orthology. The organism may not use every step.
Only part of this genome's gene assignments is listed here.
Class: Metabolism > Amino acid metabolism

## Valine/isoleucine biosynthesis, pyruvate => valine / 2-oxobutanoate => isoleucine (module M00019, complete in this genome)
Step 1: Pyruvate => (S)-2-Acetolactate. (S)-2-Acetolactate + CO2 <=> 2 Pyruvate (R00226, EC 2.2.1.6). Catalysed by acetolactate synthase I/II/III large subunit: I6J39_03680, I6J39_11115, I6J39_25725; acetolactate synthase I/III small subunit: ilvN (I6J39_25730).
Step 2: (S)-2-Acetolactate <=> 3-Hydroxy-3-methyl-2-oxobutanoic acid (R05071, EC 1.1.1.86). Catalysed by ketol-acid reductoisomerase: ilvC (I6J39_25735).
Step 3: 3-Hydroxy-3-methyl-2-oxobutanoic acid <=> (R)-2,3-Dihydroxy-3-methylbutanoate. (R)-2,3-Dihydroxy-3-methylbutanoate + NADP+ <=> 3-Hydroxy-3-methyl-2-oxobutanoic acid + NADPH + H+ (R04440, EC 1.1.1.86). Catalysed by ketol-acid reductoisomerase: ilvC.
Alternative to steps 2-3: (S)-2-Acetolactate => (R)-2,3-Dihydroxy-3-methylbutanoate. (R)-2,3-Dihydroxy-3-methylbutanoate + NADP+ <=> (S)-2-Acetolactate + NADPH + H+ (R04439, EC 1.1.1.86). Catalysed by ketol-acid reductoisomerase: ilvC.
Step 4: (R)-2,3-Dihydroxy-3-methylbutanoate => 3-Methyl-2-oxobutanoic acid. (R)-2,3-Dihydroxy-3-methylbutanoate <=> 3-Methyl-2-oxobutanoic acid + H2O (R04441, EC 4.2.1.9). Catalysed by dihydroxy-acid dehydratase: ilvD (I6J39_19785).
Step 5: 3-Methyl-2-oxobutanoic acid => L-Valine. L-Valine + 2-Oxoglutarate <=> 3-Methyl-2-oxobutanoic acid + L-Glutamate (R01214, EC 2.6.1.42). Catalysed by branched-chain amino acid aminotransferase: I6J39_04830, I6J39_25805.
Step 6: New starting compound: 2-Oxobutanoate => (S)-2-Aceto-2-hydroxybutanoate. Pyruvate + 2-Oxobutanoate <=> (S)-2-Aceto-2-hydroxybutanoate + CO2 (R08648, EC 2.2.1.6). Catalysed by acetolactate synthase I/II/III large subunit: I6J39_03680, I6J39_11115, I6J39_25725; acetolactate synthase I/III small subunit: ilvN.
Step 7: (S)-2-Aceto-2-hydroxybutanoate <=> (R)-3-Hydroxy-3-methyl-2-oxopentanoate (R05069, EC 1.1.1.86). Catalysed by ketol-acid reductoisomerase: ilvC.
Step 8: (R)-3-Hydroxy-3-methyl-2-oxopentanoate <=> (R)-2,3-Dihydroxy-3-methylpentanoate. (R)-2,3-Dihydroxy-3-methylpentanoate + NADP+ <=> (R)-3-Hydroxy-3-methyl-2-oxopentanoate + NADPH + H+ (R05068, EC 1.1.1.86). Catalysed by ketol-acid reductoisomerase: ilvC.
Step 9: (R)-2,3-Dihydroxy-3-methylpentanoate => (S)-3-Methyl-2-oxopentanoic acid. (R)-2,3-Dihydroxy-3-methylpentanoate <=> (S)-3-Methyl-2-oxopentanoic acid + H2O (R05070, EC 4.2.1.9). Catalysed by dihydroxy-acid dehydratase: ilvD.
Step 10: (S)-3-Methyl-2-oxopentanoic acid => L-Isoleucine. L-Isoleucine + 2-Oxoglutarate <=> (S)-3-Methyl-2-oxopentanoic acid + L-Glutamate (R02199, EC 2.6.1.42). Catalysed by branched-chain amino acid aminotransferase: I6J39_04830, I6J39_25805.

## Leucine biosynthesis, 2-oxoisovalerate => 2-oxoisocaproate (module M00432, complete in this genome)
Step 1: 3-Methyl-2-oxobutanoic acid + Acetyl-CoA => alpha-Isopropylmalate. alpha-Isopropylmalate + CoA <=> Acetyl-CoA + 3-Methyl-2-oxobutanoic acid + H2O (R01213, EC 2.3.3.13). Catalysed by 2-isopropylmalate synthase: leuA (I6J39_09935), I6J39_25825.
Step 2: alpha-Isopropylmalate <=> (2R,3S)-3-Isopropylmalate. alpha-Isopropylmalate <=> 2-Isopropylmaleate + H2O (R03968, EC 4.2.1.33). Catalysed by 3-isopropylmalate/(R)-2-methylmalate dehydratase large subunit: leuC (I6J39_26095); 3-isopropylmalate/(R)-2-methylmalate dehydratase small subunit: leuD (I6J39_26100). Then: (2R,3S)-3-Isopropylmalate <=> 2-Isopropylmaleate + H2O (R04001, EC 4.2.1.33). Catalysed by 3-isopropylmalate/(R)-2-methylmalate dehydratase large subunit: leuC; 3-isopropylmalate/(R)-2-methylmalate dehydratase small subunit: leuD.
Step 3: (2R,3S)-3-Isopropylmalate => 4-Methyl-2-oxopentanoate. (2R,3S)-3-Isopropylmalate + NAD+ <=> (2S)-2-Isopropyl-3-oxosuccinate + NADH + H+ (R04426, EC 1.1.1.85). Catalysed by 3-isopropylmalate dehydrogenase: I6J39_25800. Then: 4-Methyl-2-oxopentanoate + CO2 <=> (2S)-2-Isopropyl-3-oxosuccinate (R01652). Non-enzymatic.

## Isoleucine biosynthesis, pyruvate => 2-oxobutanoate (module M00535, partly present)
Step 1: Pyruvate => (R)-2-Methylmalate. Reaction R07399.
Step 2: (R)-2-Methylmalate => 2-Methylmaleate. (R)-2-Methylmalate <=> 2-Methylmaleate + H2O (R03896, EC 4.2.1.35). Catalysed by 3-isopropylmalate/(R)-2-methylmalate dehydratase large subunit: leuC; 3-isopropylmalate/(R)-2-methylmalate dehydratase small subunit: leuD.
Step 3: 2-Methylmaleate => D-erythro-3-Methylmalate. 2-Methylmaleate + H2O <=> D-erythro-3-Methylmalate (R03898, EC 4.2.1.35). Catalysed by 3-isopropylmalate/(R)-2-methylmalate dehydratase large subunit: leuC; 3-isopropylmalate/(R)-2-methylmalate dehydratase small subunit: leuD.
Step 4: D-erythro-3-Methylmalate => 2-Oxobutanoate. 2-Oxobutanoate + CO2 + NADH + H+ <=> D-erythro-3-Methylmalate + NAD+ (R00994, EC 1.1.1.85). Catalysed by 3-isopropylmalate dehydrogenase: I6J39_25800.

## Further reactions
L-Threonine => 2-Oxobutanoate. L-Threonine <=> 2-Oxobutanoate + Ammonia (R00996, EC 4.3.1.19). Catalysed by threonine dehydratase: I6J39_22800.
3-Methyl-2-oxobutanoic acid <=> L-Valine. L-Valine + Pyruvate <=> 3-Methyl-2-oxobutanoic acid + L-Alanine (R01215, EC 2.6.1.66). Catalysed by alanine-synthesizing transaminase: I6J39_06890, I6J39_23005.
L-Leucine <=> 4-Methyl-2-oxopentanoate. L-Leucine + 2-Oxoglutarate <=> 4-Methyl-2-oxopentanoate + L-Glutamate (R01090, EC 2.6.1.42). Catalysed by branched-chain amino acid aminotransferase: I6J39_04830, I6J39_25805.

## Modules complete in this genome
Valine/isoleucine biosynthesis, pyruvate => valine / 2-oxobutanoate => isoleucine (M00019)
Isoleucine biosynthesis, threonine => 2-oxobutanoate => isoleucine (M00570)
Leucine biosynthesis, 2-oxoisovalerate => 2-oxoisocaproate (M00432)
